# Phenylalanine metabolism - Paraprevotella clara
KEGG pathway pclr00360
Organism: Paraprevotella clara (Prokaryotes > Bacteria > Bacteroidota > Paraprevotella)
The steps and any description are KEGG's general ones. This genome's genes are matched to them by orthology.
Class: Metabolism > Amino acid metabolism

[Reactions]
* Phenylacetic acid => Phenylacetyl-CoA. ATP + Phenylacetic acid + CoA <=> AMP + Diphosphate + Phenylacetyl-CoA (R02539, EC 6.2.1.30). Catalysed by phenylacetate-CoA ligase: PC1C4_25270.
* Phenylacetyl-CoA => Phenylacetic acid. Phenylacetyl-CoA + H2O <=> Phenylacetic acid + CoA (R09840, EC 3.1.2.-). Catalysed by acyl-CoA thioesterase: PC1C4_14890.
* Phenylpyruvate <=> L-Phenylalanine. L-Phenylalanine + 2-Oxoglutarate <=> Phenylpyruvate + L-Glutamate (R00694, EC 2.6.1.1, 2.6.1.9). Catalysed by aspartate aminotransferase: PC1C4_09680, PC1C4_19360; histidinol-phosphate aminotransferase: hisC (PC1C4_16320).
